Gluconeogenesis in Heliornis fulica

Class: Carbohydrate biosynthesis. Proteins placed by automatic annotation (unreviewed entries).

Member: phosphoenolpyruvate carboxykinase (GTP) (EC 4.1.1.32). Genes: Pck1 (HELFUL_R08870, A0A7L2AZ89)
  oxaloacetate + GTP = phosphoenolpyruvate + GDP + CO2 [RHEA:10388]
  L-seryl-[protein] + GTP = O-phospho-L-seryl-[protein] + GDP + H(+) [RHEA:64020]
Member: fructose-bisphosphatase (EC 3.1.3.11). Genes: Fbp1 (HELFUL_R05232, A0A7L2BAC2), Fbp2 (HELFUL_R05233, A0A7L2BDY6)
  beta-D-fructose 1,6-bisphosphate + H2O = beta-D-fructose 6-phosphate + phosphate [RHEA:11064]
Member: glucose-6-phosphatase (EC 3.1.3.9). Genes: G6pc2 (HELFUL_R07609, A0A7L2ALJ4), G6pc (HELFUL_R10251, A0A7L2BDQ9)
  D-glucose 6-phosphate + H2O = D-glucose + phosphate [RHEA:16689]
Member: triose-phosphate isomerase (EC 5.3.1.1); methylglyoxal synthase (EC 4.2.3.3). Genes: Tpi1 (HELFUL_R12938, A0A7L2AME8)
  D-glyceraldehyde 3-phosphate = dihydroxyacetone phosphate [RHEA:18585]
  dihydroxyacetone phosphate = methylglyoxal + phosphate [RHEA:17937]
